Organism: Brassica oleracea
Source: MapMan bin assignment (PLAZA 5.0)

Genes assigned to this bin (4):
BolC7t46493H, BolC1t00410H, BolC3t15626H, BolC3t17974H

MapMan bin: Nucleotide metabolism > deoxynucleotides > biosynthesis > thymidylate synthase
Identifier: 6.3.1.2
Parent bin: Nucleotide metabolism > deoxynucleotides > biosynthesis
